Organism: Citrobacter koseri ATCC BAA-895. Proteins placed by automatic annotation (unreviewed entries).

Sub-pathway: glycerone phosphate from sn-glycerol 3-phosphate (anaerobic route)
Step 1 of 1: glycerol-3-phosphate dehydrogenase (EC 1.1.5.3). Genes: CKO_00536 (A8ADX9)
  a quinone + sn-glycerol 3-phosphate = dihydroxyacetone phosphate + a quinol [RHEA:18977]

Pathway: glycerol degradation via glycerol kinase pathway (polyol metabolism) in Citrobacter koseri ATCC BAA-895.
